# Nicotinate and nicotinamide metabolism - Staphylococcus ureilyticus
KEGG pathway sury00760
Organism: Staphylococcus ureilyticus (Prokaryotes > Bacteria > Bacilli > Staphylococcus)
Derived from the reference map by orthology, which does not show that the pathway is active here.
Class: Metabolism > Metabolism of cofactors and vitamins

## Reactions
- Nicotinate D-ribonucleotide <=> Deamino-NAD+. ATP + Nicotinate D-ribonucleotide <=> Diphosphate + Deamino-NAD+ (R03005, EC 2.7.7.18). Catalysed by nicotinate-nucleotide adenylyltransferase: nadD (MUA21_06695).
- Deamino-NAD+ => NAD+. ATP + Deamino-NAD+ + Ammonia <=> AMP + Diphosphate + NAD+ (R00189, EC 6.3.1.5). Catalysed by NAD+ synthase: nadE (MUA21_08290).
- Succinate semialdehyde => Succinate. Succinate semialdehyde + NAD+ + H2O <=> Succinate + NADH + H+ (R00713, EC 1.2.1.16). Catalysed by succinate-semialdehyde dehydrogenase / glutarate-semialdehyde dehydrogenase: MUA21_11665.
- Succinate semialdehyde => Succinate. Succinate semialdehyde + NADP+ + H2O <=> Succinate + NADPH + H+ (R00714, EC 1.2.1.16, 1.2.1.79). Catalysed by succinate-semialdehyde dehydrogenase / glutarate-semialdehyde dehydrogenase: MUA21_11665.
- Nicotinate D-ribonucleotide <=> Nicotinate. Nicotinate D-ribonucleotide + Diphosphate + ADP + Orthophosphate <=> Nicotinate + 5-Phospho-alpha-D-ribose 1-diphosphate + ATP + H2O + H+ (R01724, EC 6.3.4.21). Catalysed by nicotinate phosphoribosyltransferase: MUA21_08295.
- Nicotinate D-ribonucleoside <=> Nicotinate. Nicotinate D-ribonucleoside + Orthophosphate <=> Nicotinate + alpha-D-Ribose 1-phosphate + H+ (R02295, EC 2.4.2.1). Catalysed by purine-nucleoside phosphorylase: deoD (MUA21_08955).
- Nicotinamide D-ribonucleotide <=> NAD+. ATP + Nicotinamide D-ribonucleotide <=> Diphosphate + NAD+ (R00137, EC 2.7.7.18). Catalysed by nicotinate-nucleotide adenylyltransferase: nadD.
- NAD+ => NADP+. ATP + NAD+ <=> ADP + NADP+ (R00104, EC 2.7.1.23). Catalysed by NAD+ kinase: MUA21_03570.
- NAD+ => Nicotinamide. NAD+ + Histone N6-acetyl-L-lysine + H2O <=> Nicotinamide + Histone-L-lysine + O-Acetyl-ADP-ribose + H+ (R10633, EC 2.3.1.286). Catalysed by NAD-dependent protein deacetylase/lipoamidase: MUA21_00440.
- NAD+ => Nicotinamide. NAD+ + Protein N6-acetyl-L-lysine + H2O <=> Nicotinamide + Protein lysine + O-Acetyl-ADP-ribose + H+ (R10634, EC 2.3.1.286). Catalysed by NAD-dependent protein deacetylase/lipoamidase: MUA21_00440.
- Nicotinamide-beta-riboside <=> Nicotinamide. Nicotinamide-beta-riboside + Orthophosphate <=> Nicotinamide + alpha-D-Ribose 1-phosphate (R02294, EC 2.4.2.1). Catalysed by purine-nucleoside phosphorylase: deoD.
